A KEGG organism pathway
Organism: Mariniplasma anaerobium (Prokaryotes > Bacteria > Mycoplasmatota > Mariniplasma)
Derived from the reference map by orthology, which does not show that the pathway is active here.

Reactions:
* L-threo-3-Methylaspartate <=> L-Glutamate (R00262, EC 5.4.99.1). Catalysed by methylaspartate mutase sigma subunit: MPAN_001710; methylaspartate mutase epsilon subunit: glmE (MPAN_001690).
* L-threo-3-Methylaspartate => Mesaconate. L-threo-3-Methylaspartate <=> Mesaconate + Ammonia (R03696, EC 4.3.1.2). Catalysed by methylaspartate ammonia-lyase: MPAN_001680.

The pathway described above: C5-Branched dibasic acid metabolism - Mariniplasma anaerobium
KEGG pathway manr00660
Class: Metabolism > Carbohydrate metabolism
